# Chromatin organisation > nucleosome remodeling > SWR1 chromatin remodeling complex > SWR1/NuA4-complexes shared module > component YAF9

Organism: Zea mays
Source: MapMan bin assignment (PLAZA 5.0)

Genes assigned to this bin (1):
- LOC100273936 (uncharacterized LOC100273936)

Identifier: 12.4.4.7.2
Parent bin: Chromatin organisation > nucleosome remodeling > SWR1 chromatin remodeling complex > SWR1/NuA4-complexes shared module
